Organism: Paracidovorax konjaci. Proteins placed by automatic annotation (unreviewed entries).

Member: preQ1 synthase (EC 1.7.1.13). Genes: queF (SAMN04489710_101245, A0A1I1RTH8)
  7-aminomethyl-7-carbaguanine + 2 NADP(+) = 7-cyano-7-carbaguanine + 2 NADPH + 3 H(+) [RHEA:13409]
Member: tRNA-guanosine(34) preQ1 transglycosylase (EC 2.4.2.29). Genes: tgt (SAMN04489710_11643, A0A1I1YBX7)
  7-aminomethyl-7-carbaguanine + guanosine(34) in tRNA = 7-aminomethyl-7-carbaguanosine(34) in tRNA + guanine [RHEA:24104]
Member: S-adenosylmethionine:tRNA ribosyltransferase-isomerase (EC 2.4.99.17). Genes: queA (SAMN04489710_10680, A0A1I1V682)
  7-aminomethyl-7-carbaguanosine(34) in tRNA + S-adenosyl-L-methionine = epoxyqueuosine(34) in tRNA + adenine + L-methionine + 2 H(+) [RHEA:32155]
Member: epoxyqueuosine reductase (EC 1.17.99.6). Genes: queG (SAMN04489710_101394, A0A1I1RV20)
  epoxyqueuosine(34) in tRNA + AH2 = queuosine(34) in tRNA + A + H2O [RHEA:32159]

Pathway: tRNA-queuosine biosynthesis (trna modification) in Paracidovorax konjaci.
